Pathway: Glycine, serine and threonine metabolism - Castanea sativa (European chestnut)
KEGG pathway csaa00260
Organism: Castanea sativa (European chestnut) (Eukaryotes > Plants > Eudicots > Beech family)
Derived from the reference map by orthology, which does not show that the pathway is active here.
Only part of this genome's gene assignments is listed here.
Class: Metabolism > Amino acid metabolism

Betaine biosynthesis, choline => betaine (module M00555, complete in this genome):
1. Choline => Betaine aldehyde. Choline + Oxygen + 2 Reduced ferredoxin + 2 H+ <=> Betaine aldehyde + 2 H2O + 2 Oxidized ferredoxin (R07409, EC 1.14.15.7). Catalysed by choline monooxygenase: 142640154.
2. Betaine aldehyde => Betaine. Betaine aldehyde + NAD+ + H2O <=> Betaine + NADH + 2 H+ (R02565, EC 1.2.1.8). Catalysed by betaine-aldehyde dehydrogenase: 142631318; aldehyde dehydrogenase family 7 member A1: 142643064. Alternatively: Betaine aldehyde + NADP+ + H2O <=> Betaine + NADPH + 2 H+ (R02566, EC 1.2.1.8). Catalysed by betaine-aldehyde dehydrogenase: 142631318; aldehyde dehydrogenase family 7 member A1: 142643064.

Threonine biosynthesis, aspartate => homoserine => threonine (module M00018, partly present):
1. L-Aspartate => 4-Phospho-L-aspartate. ATP + L-Aspartate <=> ADP + 4-Phospho-L-aspartate (R00480, EC 2.7.2.4). Catalysed by bifunctional aspartokinase / homoserine dehydrogenase 1: 142619290.
2. 4-Phospho-L-aspartate => L-Aspartate 4-semialdehyde. L-Aspartate 4-semialdehyde + Orthophosphate + NADP+ <=> 4-Phospho-L-aspartate + NADPH + H+ (R02291, EC 1.2.1.11). Catalysed by aspartate-semialdehyde dehydrogenase: 142628010.
3. L-Aspartate 4-semialdehyde <=> L-Homoserine. L-Homoserine + NAD+ <=> L-Aspartate 4-semialdehyde + NADH + H+ (R01773, EC 1.1.1.3). Catalysed by bifunctional aspartokinase / homoserine dehydrogenase 1: 142619290. Alternatively: L-Homoserine + NADP+ <=> L-Aspartate 4-semialdehyde + NADPH + H+ (R01775, EC 1.1.1.3). Catalysed by bifunctional aspartokinase / homoserine dehydrogenase 1: 142619290.
4. L-Homoserine => O-Phospho-L-homoserine. ATP + L-Homoserine <=> ADP + O-Phospho-L-homoserine (R01771, EC 2.7.1.39). Catalysed by homoserine kinase: 142637273, 142644587.
5. O-Phospho-L-homoserine => L-Threonine. Reaction R01466.

Further reactions:
Sarcosine => Glycine. Sarcosine + H2O + Oxygen <=> Glycine + Formaldehyde + Hydrogen peroxide (R00610, EC 1.5.3.1). Catalysed by sarcosine oxidase / L-pipecolate oxidase: 142614074.
O-Phospho-L-serine => L-Serine. O-Phospho-L-serine + H2O <=> L-Serine + Orthophosphate (R00582, EC 3.1.3.3). Catalysed by phosphoserine phosphatase: 142630437.
Dihydrolipoylprotein => Lipoylprotein. Dihydrolipoylprotein + NAD+ <=> Lipoylprotein + NADH + H+ (R03815, EC 1.8.1.4). Catalysed by dihydrolipoyl dehydrogenase: 142624347.
L-Threonine <=> Glycine. L-Threonine <=> Glycine + Acetaldehyde (R00751, EC 4.1.2.48). Catalysed by threonine aldolase: 142630033.
Aminoacetone => Methylglyoxal. Aminoacetone + H2O + Oxygen <=> Methylglyoxal + Ammonia + Hydrogen peroxide (R02529, EC 1.4.3.21). Catalysed by primary-amine oxidase: 142630624.
Glycine <=> Glyoxylate. Glycine + 2-Oxoglutarate <=> Glyoxylate + L-Glutamate (R00372, EC 2.6.1.44). Catalysed by alanine-glyoxylate transaminase / (R)-3-amino-2-methylpropionate-pyruvate transaminase: 142608097, 142609639, 142624609; alanine-glyoxylate transaminase / serine-glyoxylate transaminase / serine-pyruvate transaminase: 142605529.
Glycine <=> L-Allothreonine. L-Allothreonine <=> Glycine + Acetaldehyde (R06171, EC 4.1.2.48). Catalysed by threonine aldolase: 142630033.
L-Serine <=> Hydroxypyruvate. L-Serine + Pyruvate <=> Hydroxypyruvate + L-Alanine (R00585, EC 2.6.1.51). Catalysed by alanine-glyoxylate transaminase / serine-glyoxylate transaminase / serine-pyruvate transaminase: 142605529.
L-Serine <=> Glycine. L-Serine + Glyoxylate <=> Hydroxypyruvate + Glycine (R00588, EC 2.6.1.45). Catalysed by alanine-glyoxylate transaminase / serine-glyoxylate transaminase / serine-pyruvate transaminase: 142605529.
L-Serine <=> D-Serine (R00589, EC 5.1.1.18). Catalysed by serine racemase: 142612665.
L-Serine => L-Tryptophan. L-Serine + Indoleglycerol phosphate <=> L-Tryptophan + D-Glyceraldehyde 3-phosphate + H2O (R02722, EC 4.2.1.20). Catalysed by tryptophan synthase alpha chain: 142611676; tryptophan synthase beta chain: 142609441.
D-Glycerate <=> Hydroxypyruvate. D-Glycerate + NAD+ <=> Hydroxypyruvate + NADH + H+ (R01388, EC 1.1.1.29, 1.1.1.81). Catalysed by glycerate dehydrogenase: 142643532; glyoxylate/hydroxypyruvate reductase: 142613900.
D-Glycerate <=> Hydroxypyruvate. D-Glycerate + NADP+ <=> Hydroxypyruvate + NADPH + H+ (R01392, EC 1.1.1.79, 1.1.1.81). Catalysed by glyoxylate/hydroxypyruvate reductase: 142613900.
D-Glycerate => 3-Phospho-D-glycerate. ATP + D-Glycerate <=> ADP + 3-Phospho-D-glycerate (R01514, EC 2.7.1.31). Catalysed by D-glycerate 3-kinase: 142637049.
2-Phospho-D-glycerate <=> 3-Phospho-D-glycerate (R01518, EC 5.4.2.11, 5.4.2.12). Catalysed by 2,3-bisphosphoglycerate-independent phosphoglycerate mutase: 142610364; 2,3-bisphosphoglycerate-dependent phosphoglycerate mutase: 142626370.

Other genes on the map:
142643992: glycine cleavage system H protein 2, mitochondrial-like [K02437]

Modules complete in this genome:
Betaine biosynthesis, choline => betaine (M00555)
